Organism: Stylophora pistillata. Proteins placed by automatic annotation (unreviewed entries).

Member: glutamate synthase (NADH) (EC 1.4.1.14). Genes: glt1 (AWC38_SpisGene1329, A0A2B4SYM2)
  2 L-glutamate + NAD(+) = L-glutamine + 2-oxoglutarate + NADH + H(+) [RHEA:13753]

Pathway: nitrogen metabolism (energy metabolism) in Stylophora pistillata.
